Phenylalanine, tyrosine and tryptophan biosynthesis - Corynebacterium glyciniphilum
KEGG pathway cgy00400
Organism: Corynebacterium glyciniphilum (Prokaryotes > Bacteria > Actinomycetota > Corynebacterium)
Projected from a reference pathway through KEGG orthologs, so not all of it need apply to this organism.
Class: Metabolism > Amino acid metabolism

Shikimate pathway, phosphoenolpyruvate + erythrose-4P => chorismate (module M00022, partly present)
Step 1: Phosphoenolpyruvate + D-Erythrose 4-phosphate => 2-Dehydro-3-deoxy-D-arabino-heptonate 7-phosphate. Phosphoenolpyruvate + D-Erythrose 4-phosphate + H2O <=> 2-Dehydro-3-deoxy-D-arabino-heptonate 7-phosphate + Orthophosphate (R01826, EC 2.5.1.54). Catalysed by 3-deoxy-7-phosphoheptulonate synthase: aroG (CGLY_09800).
Step 2: 2-Dehydro-3-deoxy-D-arabino-heptonate 7-phosphate => 3-Dehydroquinate. 2-Dehydro-3-deoxy-D-arabino-heptonate 7-phosphate <=> 3-Dehydroquinate + Orthophosphate (R03083, EC 4.2.3.4). Catalysed by 3-dehydroquinate synthase: aroB (CGLY_08290).
Step 3: 3-Dehydroquinate <=> 3-Dehydroshikimate. 3-Dehydroquinate <=> 3-Dehydroshikimate + H2O (R03084, EC 4.2.1.10). Catalysed by 3-dehydroquinate dehydratase II: aroD (CGLY_08295).
Step 4: 3-Dehydroshikimate <=> Shikimate. Reaction R02413. No gene is listed for this step.
Step 5: Shikimate => Shikimate 3-phosphate. ATP + Shikimate <=> ADP + Shikimate 3-phosphate (R02412, EC 2.7.1.71). Catalysed by shikimate kinase: aroK (CGLY_08285).
Step 6: Shikimate 3-phosphate <=> 5-O-(1-Carboxyvinyl)-3-phosphoshikimate. Phosphoenolpyruvate + Shikimate 3-phosphate <=> Orthophosphate + 5-O-(1-Carboxyvinyl)-3-phosphoshikimate (R03460, EC 2.5.1.19). Catalysed by 3-phosphoshikimate 1-carboxyvinyltransferase: aroA (CGLY_04650).
Step 7: 5-O-(1-Carboxyvinyl)-3-phosphoshikimate => Chorismate. 5-O-(1-Carboxyvinyl)-3-phosphoshikimate <=> Chorismate + Orthophosphate (R01714, EC 4.2.3.5). Catalysed by chorismate synthase: aroC (CGLY_08280).

Tryptophan biosynthesis, chorismate => tryptophan (module M00023, partly present)
Step 1: Chorismate => Anthranilate. Chorismate + Ammonia <=> Anthranilate + Pyruvate + H2O (R00985, EC 4.1.3.27). Catalysed by anthranilate synthase component I: trpE (CGLY_09490). Alternatively: Chorismate + L-Glutamine <=> Anthranilate + Pyruvate + L-Glutamate (R00986, EC 4.1.3.27). Catalysed by anthranilate synthase component I: trpE.
Step 2: Anthranilate <=> N-(5-Phospho-D-ribosyl)anthranilate. N-(5-Phospho-D-ribosyl)anthranilate + Diphosphate <=> Anthranilate + 5-Phospho-alpha-D-ribose 1-diphosphate (R01073, EC 2.4.2.18). Catalysed by anthranilate phosphoribosyltransferase: trpD (CGLY_09870).
Step 3: N-(5-Phospho-D-ribosyl)anthranilate <=> 1-(2-Carboxyphenylamino)-1-deoxy-D-ribulose 5-phosphate (R03509, EC 5.3.1.24). Catalysed by phosphoribosyl isomerase A: hisA (CGLY_09510).
Step 4: 1-(2-Carboxyphenylamino)-1-deoxy-D-ribulose 5-phosphate <=> Indoleglycerol phosphate. 1-(2-Carboxyphenylamino)-1-deoxy-D-ribulose 5-phosphate <=> Indoleglycerol phosphate + CO2 + H2O (R03508, EC 4.1.1.48). Catalysed by indole-3-glycerol phosphate synthase: trpC (CGLY_09480).
Step 5: Indoleglycerol phosphate <=> L-Tryptophan. L-Serine + Indoleglycerol phosphate <=> L-Tryptophan + D-Glyceraldehyde 3-phosphate + H2O (R02722, EC 4.2.1.20). Catalysed by tryptophan synthase alpha chain: CGLY_09470; tryptophan synthase beta chain: trpB (CGLY_09475).

Phenylalanine biosynthesis, chorismate => phenylpyruvate => phenylalanine (module M00024, partly present)
Step 1: Chorismate <=> Prephenate (R01715, EC 5.4.99.5). Catalysed by chorismate mutase: csm (CGLY_04780).
Step 2: Prephenate => Phenylpyruvate. Prephenate <=> Phenylpyruvate + H2O + CO2 (R01373, EC 4.2.1.51). Catalysed by prephenate dehydratase: pheA (CGLY_15270).
Step 3: Phenylpyruvate <=> L-Phenylalanine. L-Phenylalanine + 2-Oxoglutarate <=> Phenylpyruvate + L-Glutamate (R00694, EC 2.6.1.9). Catalysed by histidinol-phosphate aminotransferase: CGLY_02240, hisC (CGLY_09530).

Tyrosine biosynthesis, chorismate => HPP => tyrosine (module M00025, partly present)
Step 1: Chorismate <=> Prephenate. Reaction R01715 (csm), as in step 1 of module M00024.
Step 2: Prephenate <=> 3-(4-Hydroxyphenyl)pyruvate. Prephenate + NAD+ <=> 3-(4-Hydroxyphenyl)pyruvate + CO2 + NADH + H+ (R01728, EC 1.3.1.12). Catalysed by prephenate dehydrogenase: tyrA (CGLY_02295).
Step 3: 3-(4-Hydroxyphenyl)pyruvate <=> L-Tyrosine. L-Tyrosine + 2-Oxoglutarate <=> 3-(4-Hydroxyphenyl)pyruvate + L-Glutamate (R00734, EC 2.6.1.9). Catalysed by histidinol-phosphate aminotransferase: CGLY_02240, hisC.

Further reactions
  L-Arogenate => L-Phenylalanine. L-Arogenate <=> L-Phenylalanine + H2O + CO2 (R00691, EC 4.2.1.51). Catalysed by prephenate dehydratase: pheA.
  3-Dehydroshikimate => 3,4-Dihydroxybenzoate. 3-Dehydroshikimate <=> 3,4-Dihydroxybenzoate + H2O (R01627, EC 4.2.1.118). Catalysed by 3-dehydroshikimate dehydratase: CGLY_11600.
  Shikimate <=> 3-Dehydroshikimate. Shikimate + NAD+ <=> 3-Dehydroshikimate + NADH + H+ (R06847, EC 1.1.1.24). Catalysed by quinate/shikimate dehydrogenase (NAD+): aroE2 (CGLY_11595).
  Indoleglycerol phosphate <=> Indole. Indoleglycerol phosphate <=> Indole + D-Glyceraldehyde 3-phosphate (R02340, EC 4.2.1.20). Catalysed by tryptophan synthase alpha chain: CGLY_09470; tryptophan synthase beta chain: trpB.
  Indole => L-Tryptophan. L-Serine + Indole <=> L-Tryptophan + H2O (R00674, EC 4.2.1.20). Catalysed by tryptophan synthase alpha chain: CGLY_09470; tryptophan synthase beta chain: trpB.
  Quinate <=> 3-Dehydroquinate. Quinate + NAD+ <=> 3-Dehydroquinate + NADH + H+ (R01872, EC 1.1.1.24). Catalysed by quinate/shikimate dehydrogenase (NAD+): aroE2.
